MapMan bin: Cytoskeleton organisation > endoplasmic reticulum-cytoskeleton-plasma membrane interface > membrane tethering protein (SYT1)
Species: Marchantia polymorpha
Database: MapMan bin assignment (MapMan store resource 538)
Identifier: 20.7.1
Parent bin: Cytoskeleton organisation > endoplasmic reticulum-cytoskeleton-plasma membrane interface

Genes assigned to this bin (2):
- mapoly0096s0009
- mapoly0061s0016
